Organism: Rhizophagus clarus. Proteins placed by automatic annotation (unreviewed entries).

Member: succinate-semialdehyde dehydrogenase (NAD(+)) (EC 1.2.1.24); succinate-semialdehyde dehydrogenase [NAD(P)(+)] (EC 1.2.1.16); succinate-semialdehyde dehydrogenase (NADP(+)) (EC 1.2.1.79). Genes: RclHR1_08090007 (A0A2Z6S6C3)
  succinate semialdehyde + NAD(+) + H2O = succinate + NADH + 2 H(+) [RHEA:13217]
  succinate semialdehyde + NADP(+) + H2O = succinate + NADPH + 2 H(+) [RHEA:13213]

Pathway: 4-aminobutanoate degradation (amino-acid degradation) in Rhizophagus clarus.
